Receptor: CHRM3
Organism: Gallus gallus
Protein name: Muscarinic acetylcholine receptor M3

Ligands in cell-cell communication lists:
1. CTSG: listed by ConnectomeDB2025; inferred from the human pair; PMID 11665980